Mitosis

Organism: Jatropha curcas
Source: Plant Reactome R-JCU-9640713; GO: mitotic cell cycle (GO:0000278)

Inferred computationally, by protein orthology, from the curated rice pathway; names of forms and residue numbers follow that pathway's proteins.

Parent pathway: Cell cycle
Contains the pathways:
- G1 phase (followed by: G1/S transition)
- G1/S transition (followed by: S phase)
- S phase

Members (sub-pathways included) (51): JcCA0007981.20, JcCA0012121.10, JcCA0029051.30, JcCA0059711.10, JcCA0066621.20, JcCA0066651.20, JcCA0071981.20, JcCA0074011.10, JcCA0077581.10, JcCA0116311.10, JcCA0138521.10, JcCA0152411.10, JcCA0153321.10, JcCA0194091.10, JcCA0229911.10, JcCA0261081.10, JcCA0275141.10, JcCA0304111.10, JcCA0311061.10, JcCA0316351.10, JcCB0011301.20, JcCB0013151.10, JcCB0025751.10, JcCB0041131.10, JcCB0041791.10, JcCB0064191.10, JcCB0068531.10, JcCB0070971.10, JcCB0079621.10, JcCB0083591.10, JcCB0135511.10, JcCB0187931.10, JcCB0200451.10, JcCB0212191.10, JcCB0215961.20, JcCB0226331.10, JcCB0263761.10, JcCB0288671.10, JcCB0293391.10, JcCB0317401.10, JcCB0375141.10, JcCB0429441.10, JcCB0433251.20, JcCB0545911.10, JcCB0590711.10, JcCB0750271.10, JcCC0408522.10, JcCD0051196.10, JcCD0053272.10, JcCD0101804.10, JcPR04F24VT.10